Organism: Lophiotrema nucula. Proteins placed by automatic annotation (unreviewed entries).

Member: ribonucleoside-diphosphate reductase (EC 1.17.4.1). Genes: BDV96DRAFT_570939 (A0A6A5ZHC2)
  a 2'-deoxyribonucleoside 5'-diphosphate + [thioredoxin]-disulfide + H2O = a ribonucleoside 5'-diphosphate + [thioredoxin]-dithiol [RHEA:23252]

Pathway: DNA replication (genetic information processing) in Lophiotrema nucula.
